Beta-alanine biosynthesis in Oreochromis niloticus

Class: Amino-acid biosynthesis. Proteins placed by automatic annotation (unreviewed entries).

Member: dihydropyrimidine dehydrogenase (NADP(+)) (EC 1.3.1.2). Genes: dpydb (I3KIG3)
  5,6-dihydrouracil + NADP(+) = uracil + NADPH + H(+) [RHEA:18093]
  5,6-dihydrothymine + NADP(+) = thymine + NADPH + H(+) [RHEA:58284]
Member: dihydropyrimidine dehydrogenase (NADP(+)) (EC 1.3.1.2). Genes: dpydb (I3KIG2)
  5,6-dihydrothymine + NADP(+) = thymine + NADPH + H(+) [RHEA:58284]
  5,6-dihydrouracil + NADP(+) = uracil + NADPH + H(+) [RHEA:18093]
